Organism: Streptomyces mangrovi. Proteins placed by automatic annotation (unreviewed entries).

Sub-pathway: ppGpp from GTP
Step 1 of 2: GTP diphosphokinase (EC 2.7.6.5). Genes: SAMN05192584_11338 (A0A1I4EYY7)
  GTP + ATP = guanosine 3'-diphosphate 5'-triphosphate + AMP [RHEA:22088]

Pathway: ppGpp biosynthesis (purine metabolism) in Streptomyces mangrovi.
